Vesicle trafficking > Golgi-ER retrograde trafficking > vesicle tethering > DSL1 tethering complex
Tripterygium wilfordii, MapMan bin assignment (PLAZA 5.0)

Identifier: 22.2.3.2
Parent bin: Vesicle trafficking > Golgi-ER retrograde trafficking > vesicle tethering
Child terms with annotated genes: Vesicle trafficking > Golgi-ER retrograde trafficking > vesicle tethering > DSL1 tethering complex > component MAG2 (2); Vesicle trafficking > Golgi-ER retrograde trafficking > vesicle tethering > DSL1 tethering complex > component MIP1 (1); Vesicle trafficking > Golgi-ER retrograde trafficking > vesicle tethering > DSL1 tethering complex > component MIP2 (1); Vesicle trafficking > Golgi-ER retrograde trafficking > vesicle tethering > DSL1 tethering complex > component MIP3 (1)

Vesicle trafficking > Golgi-ER retrograde trafficking > vesicle tethering > DSL1 tethering complex > component MAG2 (2):
- TWI60G1478
- TWI79G1200

Vesicle trafficking > Golgi-ER retrograde trafficking > vesicle tethering > DSL1 tethering complex > component MIP1 (1):
TWI75G1245

Vesicle trafficking > Golgi-ER retrograde trafficking > vesicle tethering > DSL1 tethering complex > component MIP2 (1):
- TWI39G1232

Vesicle trafficking > Golgi-ER retrograde trafficking > vesicle tethering > DSL1 tethering complex > component MIP3 (1):
- TWI38G0436
